One subsystem of Gut microbiome atlas model msp_0776, a genome-scale metabolic model of unclassified Clostridiales Family XIII. Incertae Sedis (metagenomic species pangenome msp_0776): 9 reactions.
The model file names no subsystems; reactions are grouped by the subsystem or pathway that their identifiers have in BiGG, VMH, KEGG or MetaCyc, so a group may be only a fragment of its pathway.

reaction | equation | compartment | EC | gene rule | PMID
ATP:pyruvate,orthophosphate phosphotransferase | PPi + AMP + Phosphoenolpyruvate -> ATP + Phosphate + Pyruvate + H+ | cytosol | 2.7.9.1 | - | -
Acetyl-CoA:formate C-acetyltransferase | CoA + Pyruvate -> Acetyl-CoA + Formate | cytosol | 2.3.1.54 | - | -
Acetyl-CoA:propanoate CoA-transferase | Acetyl-CoA + Propionate <-> Acetate + Propionyl-CoA | cytosol | 2.8.3.1 | - | -
(S)-Malate:NADP+ oxidoreductase(oxaloacetate-decarboxylating) | NAD + L-Malate <-> NADH + CO2 + Pyruvate | cytosol | 1.1.1.38, 1.1.1.39, 1.1.1.40, 4.1.1.3 | - | -
(S)-Malate:NADP+ oxidoreductase(oxaloacetate-decarboxylating) | NADP + L-Malate <-> NADPH + CO2 + Pyruvate | cytosol | 1.1.1.38, 1.1.1.39, 1.1.1.40, 4.1.1.3 | - | -
Oxaloacetate carboxy-lyase | Oxaloacetate + H+ -> CO2 + Pyruvate | cytosol | 4.1.1.3 | - | -
(S)-lactaldehyde:NAD+ oxidoreductase | H2O + NAD + L-Lactaldehyde -> NADH + 2 H+ + L-Lactate | cytosol | 1.2.1.21, 1.2.1.22 | - | -
S-(2-Hydroxyacyl)glutathione hydrolase | H2O + (R)-S-Lactoylglutathione -> GSH + H+ + D-Lactate | cytosol | 3.1.2.6 | - | -
(R)-S-Lactoylglutathione methylglyoxal-lyase (isomerizing) | (R)-S-Lactoylglutathione -> GSH + 2-Oxopropanal | cytosol | 4.4.1.5 | - | -

Subsystem: Pyruvate metabolism